S-adenosylmethioninamine biosynthesis in Saccharomonospora azurea NA-128

Class: Amine and polyamine biosynthesis. Proteins placed by automatic annotation (unreviewed entries).

Sub-pathway: S-adenosylmethioninamine from S-adenosyl-L-methionine
Step 1 of 1: adenosylmethionine decarboxylase (EC 4.1.1.50). Genes: speH (SacazDRAFT_01173, H8G4G0)
  S-adenosyl-L-methionine + H(+) = S-adenosyl 3-(methylsulfanyl)propylamine + CO2 [RHEA:15981]
